Pyrimidine degradation in Alteracholeplasma palmae J233

Genome GCF_000968055.1 (Mycoplasmota); 4 of 7 orthologous groups present.

- SsuD, Pyrimidine monooxygenase RutA (COG2141; EC 1.14.99.46): BN854_RS00255 (WP_026654021.1, 344 aa)
  (1) uracil + FMNH2 + NADH + O2 = (Z)-3-ureidoacrylate + FMN + NAD(+) + H2O + H(+). (2) thymine + FMNH2 + NADH + O2 = (Z)-2-methylureidoacrylate + FMN + NAD(+) + H2O + H(+)
- RidA, Enamine deaminase RidA (COG0251; EC 3.5.99.10): BN854_RS06380 (WP_030003725.1, 120 aa)
  (1) 2-iminobutanoate + H2O = 2-oxobutanoate + NH4(+). (2) 2-iminopropanoate + H2O = pyruvate + NH4(+)
- NfnB, Malonic semialdehyde reductase (COG0778; EC 1.1.1.298): BN854_RS04370 (WP_026659693.1, 200 aa)
  3-hydroxypropanoate + NADP(+) = 3-oxopropanoate + NADPH + H(+)
- UraA, Xanthine/uracil permease (COG2233): BN854_RS06520 (WP_045959851.1, 470 aa)
Not found in this genome: PncA (COG1335), YdfG (COG4221), RutF (COG1853)
